Purine nucleoside salvage in Nonomuraea mesophila

Class: Purine metabolism. Proteins placed by automatic annotation (unreviewed entries).

Member: purine-nucleoside phosphorylase (EC 2.4.2.1). Genes: E1295_21915 (A0A4R5FED1)
  a purine D-ribonucleoside + phosphate = a purine nucleobase + alpha-D-ribose 1-phosphate [RHEA:19805]
Member: purine-nucleoside phosphorylase (EC 2.4.2.1). Genes: E1295_01305 (A0A4R5FXA7)
  a purine 2'-deoxy-D-ribonucleoside + phosphate = a purine nucleobase + 2-deoxy-alpha-D-ribose 1-phosphate [RHEA:36431]
